Oxidative phosphorylation in Roseospira navarrensis

Class: Energy metabolism. Proteins placed by automatic annotation (unreviewed entries).

Member: cytochrome-c oxidase (EC 7.1.1.9). Genes: ccoN (GHC57_10425, A0A7X1ZG27), ctaD (GHC57_00640, A0A7X2D1U2)
  4 Fe(II)-[cytochrome c] + O2 + 8 H(+)(in) = 4 Fe(III)-[cytochrome c] + 2 H2O + 4 H(+)(out) [RHEA:11436]
Other members. Genes: ccoP (GHC57_10440, A0A7X1ZF89)
